Pentose and glucuronate interconversions in Acetatifactor muris GP69
Subsystem of AGORA2 Acetatifactor muris GP69, a genome-scale metabolic model of Acetatifactor muris GP69, version 2.01. It holds 12 reactions and 9 genes.

1. L-arabinitol:NADP oxidoreductase, EC 1.1.1.21
   L-arabinitol + Nicotinamide adenine dinucleotide phosphate <-> L-arabinose + proton + Nicotinamide adenine dinucleotide phosphate - reduced  (cytosol)
   Genes: BN2512_RS13830
   MetaNetX MNXR757

2. L-arabinose isomerase, EC 5.3.1.4
   L-arabinose <-> L-Ribulose  (cytosol)
   MetaNetX MNXR5440

3. glucuronate isomerase (D-glucuronate), EC 5.3.1.12
   D-glucuronate <-> D-Fructuronate  (cytosol)
   Genes: BN2512_RS22275
   MetaNetX MNXR2849

4. Mannonate oxidoreductase, EC 1.1.1.57
   D-Mannonate + Nicotinamide adenine dinucleotide <-> D-Fructuronate + proton + Nicotinamide adenine dinucleotide - reduced  (cytosol)
   Genes: BN2512_RS16205
   MetaNetX MNXR3421

5. glucuronate isomerase (D-galacturonate), EC 5.3.1.12
   D-Galacturonate <-> D-Tagaturonate  (cytosol)
   Genes: BN2512_RS22275
   MetaNetX MNXR84894

6. tagaturonate reductase, EC 1.1.1.58
   D-Altronate + Nicotinamide adenine dinucleotide <-> proton + Nicotinamide adenine dinucleotide - reduced + D-Tagaturonate  (cytosol)
   Genes: BN2512_RS22285
   MetaNetX MNXR4977

7. D-mannonate hydrolyase, EC 4.2.1.8
   D-Mannonate -> 2-Dehydro-3-deoxy-D-gluconate + Water  (cytosol)
   Genes: BN2512_RS16200
   MetaNetX MNXR3617

8. 2-dehydro-3-deoxygluconokinase, EC 2.7.1.178, 2.7.1.45
   2-Dehydro-3-deoxy-D-gluconate + ATP -> 2-Dehydro-3-deoxy-D-gluconate 6-phosphate + ADP + proton  (cytosol)
   Genes: BN2512_RS08535 or BN2512_RS13160

9. L-ribulose-phosphate 4-epimerase, EC 5.1.3.4
   L-Ribulose 5-phosphate <-> D-xylulose 5-phosphate(2-)  (cytosol)
   Genes: BN2512_RS01060
   MetaNetX MNXR4588

10. Rhamnulokinase, EC 2.7.1.5
   ATP + L-xylulose <-> ADP + proton + L-Xylulose 1-phosphate  (cytosol)
   Genes: BN2512_RS10900
   MetaNetX MNXR73818

11. UDPglucoseNAD+ oxidoreductase, EC 1.1.1.22
   Water + 2 Nicotinamide adenine dinucleotide + UDPglucose <-> 3 proton + 2 Nicotinamide adenine dinucleotide - reduced + UDP-D-glucuronate  (cytosol)
   MetaNetX MNXR70030

12. xylose isomerase, EC 5.3.1.5
   aldehydo-D-xylose <-> D-xylulose  (cytosol)
   MetaNetX MNXR93714